MapMan bin: Coenzyme metabolism > tetrapyrrol biosynthesis > 5-aminolevulinic acid formation > glutamyl-tRNA reductase
Species: Prasinoderma coloniale
Database: MapMan bin assignment (PLAZA 5.0)
Identifier: 7.12.1.2
Parent bin: Coenzyme metabolism > tetrapyrrol biosynthesis > 5-aminolevulinic acid formation

Genes assigned to this bin (1):
- PRCOL_00005431
